A KEGG organism pathway
Organism: Pectobacterium punjabense (Prokaryotes > Bacteria > Enterobacteria > Pectobacterium)
Derived from the reference map by orthology, which does not show that the pathway is active here.

Genes:
* rppH (E2566_05185): RNA pyrophosphohydrolase [K08311; EC 3.6.1.-]
* E2566_13045: ribonuclease E [K08300; EC 3.1.26.12]
* rhlB (E2566_20410): ATP-dependent RNA helicase RhlB [K03732; EC 5.6.2.7]
* E2566_17040: phosphopyruvate hydratase [K01689; EC 4.2.1.11]
* pnp (E2566_03480): polyribonucleotide nucleotidyltransferase [K00962; EC 2.7.7.8]
* rhlE (E2566_08445): ATP-dependent RNA helicase RhlE [K11927; EC 5.6.2.7]
* E2566_17325: ribonuclease R [K12573; EC 3.1.13.1]
* E2566_03495: DEAD/DEAH family ATP-dependent RNA helicase [K05592; EC 5.6.2.7]
* recQ (E2566_20175): ATP-dependent DNA helicase RecQ [K03654; EC 5.6.2.4]
* rho (E2566_20400): transcription termination factor Rho [K03628]
* E2566_10440: permease [K00850; EC 2.7.1.11]
* pfkA (E2566_20525): 6-phosphofructokinase [K00850; EC 2.7.1.11]
* dnaK (E2566_18500): molecular chaperone DnaK [K04043]
* groL (E2566_03085): chaperonin GroEL [K04077; EC 5.6.1.7]
* hfq (E2566_18820): RNA chaperone Hfq [K03666]
* ppk1 (E2566_15225): polyphosphate kinase 1 [K00937; EC 2.7.4.1]
* pcnB (E2566_16080): polynucleotide adenylyltransferase PcnB [K00970; EC 2.7.7.19]

Name of this pathway: RNA degradation - Pectobacterium punjabense
KEGG pathway ppuj03018
Class: Genetic Information Processing > Folding, sorting and degradation

The correct processing, quality control and turnover of cellular RNA molecules are critical to many aspects in the expression of genetic information. In eukaryotes, two major pathways of mRNA decay exist and both pathways are initiated by poly(A) shortening of the mRNA. In the 5' to 3' pathway, this is followed by decapping which then permits the 5' to 3' exonucleolytic degradation of transcripts. In the 3' to 5' pathway, the exosome, a large multisubunit complex, plays a key role. The exosome exists in archaeal cells, too. In bacteria, endoribonuclease E, a key enzyme involved in RNA decay and processing, organizes a protein complex called degradosome. RNase E or R interacts with the phosphate-dependent exoribonuclease polynucleotide phosphorylase, DEAD-box helicases, and additional factors in the RNA-degrading complex.
